D-ribose degradation in Phyllobacterium phragmitis

Class: Carbohydrate metabolism. Proteins placed by automatic annotation (unreviewed entries).

Sub-pathway: D-ribose 5-phosphate from beta-D-ribopyranose
Step 2 of 2: ribokinase (EC 2.7.1.15). Genes: rbsK (C5748_11650, A0A2S9ISI6)
  D-ribose + ATP = D-ribose 5-phosphate + ADP + H(+) [RHEA:13697]
